7,8-dihydroneopterin triphosphate biosynthesis in Plasmodium inui San Antonio 1

Class: Cofactor biosynthesis. Proteins placed by automatic annotation (unreviewed entries).

Sub-pathway: 7,8-dihydroneopterin triphosphate from GTP
Step 1 of 1: GTP cyclohydrolase I (EC 3.5.4.16). Genes: C922_00784 (W7A7F6)
  GTP + H2O = 7,8-dihydroneopterin 3'-triphosphate + formate + H(+) [RHEA:17473]
